Organism: Mycobacterium terramassiliense. Proteins placed by automatic annotation (unreviewed entries).

Member: enoyl-[acyl-carrier-protein] reductase (NADH) (EC 1.3.1.9). Genes: MTAB308_1445 (A0A2U3N8Z8)
  a 2,3-saturated acyl-[ACP] + NAD(+) = a (2E)-enoyl-[ACP] + NADH + H(+) [RHEA:10240]
  a 2,3-saturated acyl-CoA + NAD(+) = a (2E)-enoyl-CoA + NADH + H(+) [RHEA:18177]
Other members. Genes: MTAB308_2788 (A0A2U3NCR0), MTAB308_5526 (A0A2U3NKE4), MTAB308_5525 (A0A2U3NKH7)

Pathway: mycolic acid biosynthesis (lipid metabolism) in Mycobacterium terramassiliense.
